L-tryptophan biosynthesis in Periconia macrospinosa

Class: Amino-acid biosynthesis. Proteins placed by automatic annotation (unreviewed entries).

Sub-pathway: L-tryptophan from chorismate
Step 4 of 5: indole-3-glycerol-phosphate synthase (EC 4.1.1.48); phosphoribosylanthranilate isomerase (EC 5.3.1.24); anthranilate synthase (EC 4.1.3.27). Genes: DM02DRAFT_619096 (A0A2V1D6Q5)
  1-(2-carboxyphenylamino)-1-deoxy-D-ribulose 5-phosphate + H(+) = (1S,2R)-1-C-(indol-3-yl)glycerol 3-phosphate + CO2 + H2O [RHEA:23476]
  N-(5-phospho-beta-D-ribosyl)anthranilate = 1-(2-carboxyphenylamino)-1-deoxy-D-ribulose 5-phosphate [RHEA:21540]
  chorismate + L-glutamine = anthranilate + pyruvate + L-glutamate + H(+) [RHEA:21732]
Step 5 of 5: tryptophan synthase (EC 4.2.1.20). Genes: DM02DRAFT_672797 (A0A2V1DM07)
  (1S,2R)-1-C-(indol-3-yl)glycerol 3-phosphate + L-serine = D-glyceraldehyde 3-phosphate + L-tryptophan + H2O [RHEA:10532]

Not placed at a step:
Other members. Genes: DM02DRAFT_650157 (A0A2V1E5N6)
